L-threonine degradation via propanoate pathway in Salinicoccus kekensis

Class: Amino-acid degradation. Proteins placed by automatic annotation (unreviewed entries).

Sub-pathway: propanoate from L-threonine
Step 1 of 4: threonine ammonia-lyase (EC 4.3.1.19). Genes: SAMN05878391_0134 (A0A285U856)
  L-threonine = 2-oxobutanoate + NH4(+) [RHEA:22108]
